One subsystem of EMBL GEMs Roseovarius atlanticus R12B, a genome-scale metabolic model of Roseovarius atlanticus R12B: 17 reactions and 15 genes.
The model file names no subsystems; reactions are grouped by the subsystem or pathway that their identifiers have in BiGG, VMH, KEGG or MetaCyc, so a group may be only a fragment of its pathway.

- H2O + Two disacharide linked murein units, pentapeptide crosslinked tetrapeptide (A2pm->D-ala) (middle of chain) -> Two linked disacharide pentapeptide and tetrapeptide murein units (uncrosslinked, middle of chain) in the periplasm. Murein D,D-endopeptidase (murein5px4p) (periplasm), encoded by WP_057791710.1 or WP_057795217.1.
- H2O + Three disacharide linked murein units (tetrapeptide crosslinked tetrapeptide (A2pm->D-ala) & tetrapeptide corsslinked tetrapeptide (A2pm->D-ala)) (middle of chain) -> Three disacharide linked murein units (tetrapeptide crosslinked tetrapeptide (A2pm->D-ala), one uncrosslinked tetrapaptide) (middle of chain) in the periplasm. Murein D,D-endopeptidase (murein4px4px4p) (periplasm), encoded by WP_057791710.1 or WP_057795217.1.
- Three disacharide linked murein units (tetrapeptide crosslinked tetrapeptide (A2pm->D-ala), one uncrosslinked tetrapaptide) (middle of chain) -> N-Acetyl-D-glucosamine(anhydrous)N-Acetylmuramyl-tetrapeptide + Two disacharide linked murein units, tetrapeptide corsslinked tetrapeptide (A2pm->D-ala) (middle of chain) in the periplasm. Murein lytic transglycosylase (murein4px4p4p) (periplasm), encoded by WP_057793057.1 or WP_057793352.1 or WP_057795347.1 or WP_057796509.1 or WP_057796682.1.
- N-Acetyl-D-glucosamine(anhydrous)N-Acetylmuramyl-tetrapeptide + H2O -> L-alanine-D-glutamate-meso-2,6-diaminoheptanedioate-D-alanine + N-Acetyl-D-glucosamine(anhydrous)N-Acetylmuramic acid in the periplasm. N-Acetyl-D-glucosamine(anhydrous)N-Acetylmuramyl-tetrapeptide amidase (periplasm), encoded by WP_057793967.1.
- L-alanine-D-glutamate-meso-2,6-diaminoheptanedioate-D-alanine + H2O -> L-alanine-D-glutamate-meso-2,6-diaminoheptanedioate + D-Alanine in the periplasm. Tetrapeptide L,D-carboxypeptidase (periplasm), no gene assigned.
- ATP [cytosol] + H2O [cytosol] + L-alanine-D-glutamate-meso-2,6-diaminoheptanedioate-D-alanine [periplasm] -> L-alanine-D-glutamate-meso-2,6-diaminoheptanedioate-D-alanine [cytosol] + ADP [cytosol] + H+ [cytosol] + Phosphate [cytosol]. Tetrapeptide (LalaDgluMdapDala) transport via ABC system (periplasm), no gene assigned.
- L-alanine-D-glutamate-meso-2,6-diaminoheptanedioate-D-alanine + H2O -> L-alanine-D-glutamate-meso-2,6-diaminoheptanedioate + D-Alanine in the cytosol. Tetrapeptide L,D-carboxypeptidase, no gene assigned.
- L-alanine-D-glutamate-meso-2,6-diaminoheptanedioate + H2O -> Meso-2,6-Diaminoheptanedioate + L-alanine-D-glutamate in the cytosol. L-alanyl-gamma-D-glutamyl-meso-diaminopimelate hydrolase, no gene assigned.
- L-alanine-D-glutamate <-> L-alanine-L-glutamate in the cytosol. L-alanyl-gamma-glutamate epimerase (EC 5.1.1.20), encoded by WP_057790531.1.
- L-alanine-L-glutamate + H2O -> L-Alanine + L-Glutamate in the cytosol. L-alanyl-gamma-L-glutamate peptidase (EC 3.4.13.18), no gene assigned.
- H2O + Two disacharide linked murein units, tetrapeptide corsslinked tetrapeptide (A2pm->D-ala) (middle of chain) -> Two linked disacharide tetrapeptide murein units (uncrosslinked, middle of chain) in the periplasm. Murein D,D-endopeptidase (murein4px4p) (periplasm), encoded by WP_057791710.1 or WP_057795217.1.
- Two linked disacharide tetrapeptide murein units (uncrosslinked, middle of chain) -> 2 N-Acetyl-D-glucosamine(anhydrous)N-Acetylmuramyl-tetrapeptide in the periplasm. Murein lytic transglycosylase (murein4p4p) (periplasm), encoded by WP_057793057.1 or WP_057793352.1 or WP_057795347.1 or WP_057796509.1 or WP_057796682.1.
- H2O + Two disacharide linked murein units, tripeptide crosslinked tripeptide (A2pm->A2pm) (middle of chain) -> Two linked disacharide tripeptide murein units (uncrosslinked, middle of chain) in the periplasm. Murein L,D-endopeptidase (murein3px3p) (periplasm), encoded by WP_057790307.1 or WP_057791306.1 or WP_057791308.1 or WP_057791726.1 or WP_057795097.1 or WP_057796917.1.
- Two linked disacharide tripeptide murein units (uncrosslinked, middle of chain) -> 2 N-Acetyl-D-glucosamine(anhydrous)N-Acetylmuramyl-tripeptide in the periplasm. Murein lytic transglycosylase (murein3p3p) (periplasm), encoded by WP_057793057.1 or WP_057793352.1 or WP_057795347.1 or WP_057796509.1 or WP_057796682.1.
- N-Acetyl-D-glucosamine(anhydrous)N-Acetylmuramyl-tripeptide + H2O -> L-alanine-D-glutamate-meso-2,6-diaminoheptanedioate + N-Acetyl-D-glucosamine(anhydrous)N-Acetylmuramic acid in the periplasm. N-Acetyl-D-glucosamine(anhydrous)N-Acetylmuramyl-tripeptide amidase (periplasm), encoded by WP_057793967.1.
- H2O + Two disacharide linked murein units, pentapeptide corsslinked tripeptide (A2pm->A2pm) (middle of chain) -> Two linked disacharide pentapeptide and tripeptide murein units (uncrosslinked, middle of chain) in the periplasm. Murein L,D-endopeptidase (murein5px3p) (periplasm), encoded by WP_057790307.1 or WP_057791306.1 or WP_057791308.1 or WP_057791726.1 or WP_057795097.1 or WP_057796917.1.
- Two linked disacharide tetrapeptide and tripeptide murein units (uncrosslinked, middle of chain) -> N-Acetyl-D-glucosamine(anhydrous)N-Acetylmuramyl-tripeptide + N-Acetyl-D-glucosamine(anhydrous)N-Acetylmuramyl-tetrapeptide in the periplasm. Murein lytic transglycosylase (murein4p3p) (periplasm), encoded by WP_057793057.1 or WP_057793352.1 or WP_057795347.1 or WP_057796509.1 or WP_057796682.1.

Subsystem: Murein Recycling